MapMan bin: Cell cycle organisation > DNA replication > preinitiation > MCM replicative DNA helicase complex > associated component ETG1
Species: Oryza brachyantha
Database: MapMan bin assignment (PLAZA 5.0)
Identifier: 13.2.1.2.7
Parent bin: Cell cycle organisation > DNA replication > preinitiation > MCM replicative DNA helicase complex

Genes assigned to this bin (1):
- LOC102703527 (mini-chromosome maintenance complex-binding protein)
